Organism: Falcunculus frontatus. Proteins placed by automatic annotation (unreviewed entries).

Member: tRNA 4-demethylwyosine synthase (AdoMet-dependent) (EC 4.1.3.44). Genes: Tyw1 (FALFRO_R05461, A0A7K6LJA2)
  N(1)-methylguanosine(37) in tRNA(Phe) + pyruvate + S-adenosyl-L-methionine = 4-demethylwyosine(37) in tRNA(Phe) + 5'-deoxyadenosine + L-methionine + CO2 + H2O [RHEA:36347]
Member: tRNA(Phe) 7-[(3-amino-3-carboxypropyl)-4-demethylwyosine(37)-N(4)]-methyltransferase (EC 2.1.1.282). Genes: Tyw3 (FALFRO_R03908, A0A7K6LY27)
  4-demethyl-7-[(3S)-3-amino-3-carboxypropyl]wyosine(37) in tRNA(Phe) + S-adenosyl-L-methionine = 7-[(3S)-3-amino-3-carboxypropyl]wyosine(37) in tRNA(Phe) + S-adenosyl-L-homocysteine + H(+) [RHEA:36635]
Member: tRNA(Phe) [7-(3-amino-3-carboxypropyl)wyosine(37)-O]-methyltransferase (EC 2.1.1.290); tRNA(Phe) {7-[3-amino-3-(methoxycarbonyl)propyl]wyosine(37)-N}-methoxycarbonyltransferase (EC 2.3.1.231). Genes: Lcmt2 (FALFRO_R13220, A0A7K6LP40)
  7-[(3S)-3-amino-3-carboxypropyl]wyosine(37) in tRNA(Phe) + S-adenosyl-L-methionine = 7-[(3S)-(3-amino-3-methoxycarbonyl)propyl]wyosine(37) in tRNA(Phe) + S-adenosyl-L-homocysteine [RHEA:36903]
  7-[(3S)-(3-amino-3-methoxycarbonyl)propyl]wyosine(37) in tRNA(Phe) + S-adenosyl-L-methionine + CO2 = wybutosine(37) in tRNA(Phe) + S-adenosyl-L-homocysteine + 2 H(+) [RHEA:37119]

Pathway: wybutosine-tRNA(Phe) biosynthesis (trna modification) in Falcunculus frontatus.
